Organism: Ceratophyllum demersum
Source: MapMan bin assignment (PLAZA 5.0)

Genes assigned to this bin (1):
- CDE02G2282

MapMan bin: RNA processing > organelle machinery > ribonuclease activities > endoribonuclease (RNase E)
Identifier: 16.11.1.3
Parent bin: RNA processing > organelle machinery > ribonuclease activities
